Organism: Triticum dicoccoides
Source: MapMan bin assignment (PLAZA 5.0)

Genes assigned to this bin (2):
- TRIDC5BG045580
- LOC119302132 (protein MANNAN SYNTHESIS-RELATED 1-like)

MapMan bin: Cell wall organisation > hemicellulose > heteromannan > biosynthesis > mannan biosynthesis accessory protein
Identifier: 21.2.3.1.2
Parent bin: Cell wall organisation > hemicellulose > heteromannan > biosynthesis
